Organism: Homo sapiens

Components:
CNBP (CCHC-type zinc finger nucleic acid binding protein, UniProt P62633)
ZNF800 (Zinc finger protein 800, UniProt Q2TB10)
TRIM56 (E3 ubiquitin-protein ligase TRIM56, UniProt Q9BRZ2)

hu.MAP: huMAP3_10406.1
Evidence: machine learning method evidence used in automatic assertion (ECO:0008004)

Complex: Predicted complex CNBP-TRIM56-ZNF800
Complex Portal accession: CPX-12324